Endocrine and other factor-regulated calcium reabsorption - Prionailurus viverrinus (fishing cat)
KEGG pathway pviv04961
Organism: Prionailurus viverrinus (fishing cat) (Eukaryotes > Animals > Mammals > Carnivora)
Derived from the reference map by orthology, which does not show that the pathway is active here.
Class: Organismal Systems > Excretory system

Interactions and regulation (reference wiring, genes placed by orthology):
- PTH activates PTH1R.
- PTH1R activates GNAS/125161530 [GNAS].
- GNAS/125161530 [GNAS] activates ADCY6/ADCY9.
- ADCY6/ADCY9 activates 3',5'-Cyclic AMP.
- 3',5'-Cyclic AMP activates PRKACA/PRKACB.
- PRKACA/PRKACB activates TRPV5 by phosphorylation.
- Calcitriol binds VDR.
- VDR induces expression of TRPV5, CALB1 and SLC8A2/SLC8A1/SLC8A3.
- Estradiol-17beta binds ESR1.
- ESR1 induces expression of TRPV5, CALB1, ATP2B2 group (ATP2B2, ATP2B4, ATP2B3, ATP2B1) and SLC8A2/SLC8A1/SLC8A3.
- RAB11A binds TRPV5.
- TRPV5 binds RAB11A.
- KL activates ATP1A3 group (ATP1A3, ATP1A4, ATP1A1, ATP1B2, ATP1B1, ATP1B4, ATP1B3, FXYD2, 125155526 [ATP1A]).
- ATP1A3 group indirectly activates SLC8A2/SLC8A1/SLC8A3.
- 125152590 [KLK1_2]/125152739 [KLK1_2] activates BDKRB2.
- BDKRB2 activates GNAQ.
- GNAQ activates PLCB4 group (PLCB4, PLCB1, PLCB2, PLCB3).
- PLCB4 group activates Diacylglycerol.
- Diacylglycerol activates PRKCA/PRKCB/PRKCG.
- PRKCA/PRKCB/PRKCG activates TRPV5 by phosphorylation.
- KL activates TRPV5.
- Calcium cation binds CALB1.
- Calcium cation dissociates from CALB1.

Genes:
- 125152590: kallikrein-1-like [K01325; EC 3.4.21.35]
- 125152739: kallikrein-1-like [K01325; EC 3.4.21.35]
- DNM1 (125150526): dynamin-1 isoform X1 [K01528; EC 3.6.5.5]
- DNM3 (125155163): dynamin-3 isoform X1 [K01528; EC 3.6.5.5]
- FXYD2 (125176144): sodium/potassium-transporting ATPase subunit gamma isoform X1 [K01538]
- ATP1A3 (125153682): sodium/potassium-transporting ATPase subunit alpha-3 [K01539; EC 7.2.2.13]
- 125155526: sodium/potassium-transporting ATPase subunit alpha-2 [K01539; EC 7.2.2.13]
- ATP1A4 (125155609): sodium/potassium-transporting ATPase subunit alpha-4 isoform X1 [K01539; EC 7.2.2.13]
- ATP1A1 (125172328): sodium/potassium-transporting ATPase subunit alpha-1 isoform X1 [K01539; EC 7.2.2.13]
- ATP1B2 (125151406): sodium/potassium-transporting ATPase subunit beta-2 [K01540]
- ATP1B1 (125154991): sodium/potassium-transporting ATPase subunit beta-1 [K01540]
- ATP1B4 (125157437): protein ATP1B4 isoform X1 [K01540]
- ATP1B3 (125175119): sodium/potassium-transporting ATPase subunit beta-3 [K01540]
- PRKCA (125151135): protein kinase C alpha type [K02677; EC 2.7.11.13]
- BDKRB2 (125168854): B2 bradykinin receptor [K03916]
- PRKACA (125160305): cAMP-dependent protein kinase catalytic subunit alpha isoform X1 [K04345; EC 2.7.11.11]
- PRKACB (125172461): cAMP-dependent protein kinase catalytic subunit beta isoform X1 [K04345; EC 2.7.11.11]
- PTH1R (125160715): parathyroid hormone receptor 1 [K04585]
- 125161530: neuroendocrine secretory protein 55 [K04632]
- GNAS (125161813): guanine nucleotide-binding protein G(s) subunit alpha isoforms XLas isoform X1 [K04632]
- GNAQ (125150317): guanine nucleotide-binding protein G(q) subunit alpha [K04634]
- CLTA (125149977): clathrin light chain A isoform X1 [K04644]
- CLTB (125169538): clathrin light chain B [K04645]
- CLTCL1 (125149072): clathrin heavy chain 2 isoform X1 [K04646]
- CLTC (125152183): clathrin heavy chain 1 [K04646]
- TRPV5 (125159816): transient receptor potential cation channel subfamily V member 5 [K04974]
- PTH (125176086): parathyroid hormone [K05261]
- SLC8A2 (125152384): sodium/calcium exchanger 2 isoform X1 [K05849]
- SLC8A1 (125162228): sodium/calcium exchanger 1 isoform X1 [K05849]
- SLC8A3 (125168304): sodium/calcium exchanger 3 isoform X1 [K05849]
- ATP2B2 (125150942): plasma membrane calcium-transporting ATPase 2 isoform X1 [K05850; EC 7.2.2.10]
- ATP2B4 (125155174): plasma membrane calcium-transporting ATPase 4 isoform X1 [K05850; EC 7.2.2.10]
- ATP2B3 (125159311): plasma membrane calcium-transporting ATPase 3 isoform X1 [K05850; EC 7.2.2.10]
- ATP2B1 (125169923): plasma membrane calcium-transporting ATPase 1 isoform X1 [K05850; EC 7.2.2.10]
- PLCB4 (125162218): 1-phosphatidylinositol 4,5-bisphosphate phosphodiesterase beta-4 isoform X1 [K05858; EC 3.1.4.11]
- PLCB1 (125162435): 1-phosphatidylinositol 4,5-bisphosphate phosphodiesterase beta-1 isoform X1 [K05858; EC 3.1.4.11]
- PLCB2 (125167322): 1-phosphatidylinositol 4,5-bisphosphate phosphodiesterase beta-2 isoform X1 [K05858; EC 3.1.4.11]
- PLCB3 (125177240): 1-phosphatidylinositol 4,5-bisphosphate phosphodiesterase beta-3 isoform X1 [K05858; EC 3.1.4.11]
- RAB11A (125167936): ras-related protein Rab-11A [K07904]
- ADCY6 (125171196): adenylate cyclase type 6 isoform X1 [K08046; EC 4.6.1.1]
- ADCY9 (125154541): adenylate cyclase type 9 [K08049; EC 4.6.1.1]
- VDR (125170734): vitamin D3 receptor isoform X1 [K08539]
- ESR1 (125166385): estrogen receptor isoform X1 [K08550]
- AP2A1 (125152977): AP-2 complex subunit alpha-1 isoform X1 [K11824]
- AP2A2 (125176448): AP-2 complex subunit alpha-2 isoform X1 [K11824]
- AP2B1 (125151370): AP-2 complex subunit beta-1 [K11825]
- AP2M1 (125174781): AP-2 complex subunit mu-1 [K11826]
- AP2S1 (125153674): AP-2 complex subunit sigma-1 [K11827]
- KL (125174029): klotho [K14756; EC 3.2.1.31]
- CALB1 (125156535): calbindin [K14757]
- PRKCB (125154310): protein kinase C beta type isoform X1 [K19662; EC 2.7.11.13]
- PRKCG (125153700): protein kinase C gamma type isoform X1 [K19663; EC 2.7.11.13]
- DNM2 (125160529): dynamin 2 [K23484; EC 3.6.5.5]
